Amino acid metabolism > degradation > lysine > bifunctional lysine ketoglutarate reductase and saccharopine dehydrogenase
Setaria italica, MapMan bin assignment (PLAZA 5.0)

Identifier: 4.2.4.1
Parent bin: Amino acid metabolism > degradation > lysine

Genes assigned to this bin (1):
- Seita.1G343600
